MapMan bin: Secondary metabolism > terpenoids > methylerythritol phosphate (MEP) pathway > 1-deoxy-d-xylulose 5-phosphate import
Species: Hordeum vulgare
Database: MapMan bin assignment (PLAZA 5.0)
Identifier: 9.1.2.1
Parent bin: Secondary metabolism > terpenoids > methylerythritol phosphate (MEP) pathway
Child terms with annotated genes: Secondary metabolism > terpenoids > methylerythritol phosphate (MEP) pathway > 1-deoxy-d-xylulose 5-phosphate import > D-xylulose kinase (2)

Secondary metabolism > terpenoids > methylerythritol phosphate (MEP) pathway > 1-deoxy-d-xylulose 5-phosphate import > D-xylulose kinase (2):
- Horvu_MOREX_2H01G173500
- Horvu_MOREX_2H01G524400
